Organism: Fulvimarina manganoxydans. Proteins placed by automatic annotation (unreviewed entries).

Member: cellulose synthase (UDP-forming) (EC 2.4.1.12). Genes: SAMN06297251_11495 (A0A1W2DEM9), SAMN06297251_1461 (A0A1W2EZN6)
  [(1->4)-beta-D-glucosyl](n) + UDP-alpha-D-glucose = [(1->4)-beta-D-glucosyl](n+1) + UDP + H(+) [RHEA:19929]
Other members. Genes: SAMN06297251_11496 (A0A1W2DG59), SAMN06297251_13131 (A0A1W2ER56)

Pathway: bacterial cellulose biosynthesis (glycan metabolism) in Fulvimarina manganoxydans.
